A KEGG organism pathway
Organism: Borreliella afzelii Tom3107 (Prokaryotes > Bacteria > Spirochaetota > Borreliella)
Genes are placed on KEGG's reference pathway by orthology. The organism may not use every step.

Reactions
  Glycine <=> L-Serine. 5,10-Methylenetetrahydrofolate + Glycine + H2O <=> Tetrahydrofolate + L-Serine (R00945, EC 2.1.2.1). Catalysed by glycine hydroxymethyltransferase: glyA (P612_03075).
  2-Phospho-D-glycerate <=> 3-Phospho-D-glycerate (R01518, EC 5.4.2.11). Catalysed by 2,3-bisphosphoglycerate-dependent phosphoglycerate mutase: gpmA (P612_03405).

Compounds on the reference map, across all species
CO2; Ammonia; Pyruvate; Glycine; Glyoxylate; L-Aspartate; L-Serine; L-Tryptophan; L-Cysteine; Tetrahydrofolate; 2-Oxobutanoate; Choline; 5,10-Methylenetetrahydrofolate; Hydroxypyruvate; L-Threonine; 3-Phospho-D-glycerate; Sarcosine; D-Glycerate; L-Homoserine; Creatine; 5-Aminolevulinate; L-Aspartate 4-semialdehyde; Methylglyoxal; Betaine aldehyde; Guanidinoacetate; 2-Phospho-D-glycerate; Betaine; D-Serine; 1,3-Diaminopropane; O-Phospho-L-serine; N,N-Dimethylglycine; O-Phospho-L-homoserine; [Protein]-S8-aminomethyldihydrolipoyllysine; Aminoacetone; Lipoylprotein; L-Cystathionine; Phosphatidylserine; Dihydrolipoylprotein; 4-Phospho-L-aspartate; (R)-1-Aminopropan-2-ol; 3-Phosphonooxypyruvate; L-2,4-Diaminobutanoate; L-2-Amino-3-oxobutanoic acid; L-Allothreonine; Ectoine; N(gamma)-Acetyldiaminobutyrate; 5-Hydroxyectoine; N(alpha)-Acetyl-L-2,4-diaminobutyrate; (2S,3S)-2-Acetamido-3-hydroxy-4-aminobutyrate; 4-Amino-L-allothreonine

This pathway is Glycine, serine and threonine metabolism - Borreliella afzelii Tom3107.
KEGG pathway baft00260
Class: Metabolism > Amino acid metabolism

Serine is derived from 3-phospho-D-glycerate, an intermediate of glycolysis, and glycine is derived from serine. Threonine is an essential amino acid, which animals cannot synthesize. In bacteria and plants, threonine is derived from aspartate.

Related pathways
  Glycolysis / Gluconeogenesis; Purine metabolism; Cysteine and methionine metabolism; Lysine biosynthesis; D-Amino acid metabolism; Glycerophospholipid metabolism; Pyruvate metabolism; Glyoxylate and dicarboxylate metabolism; Propanoate metabolism; Methane metabolism; Sulfur metabolism
